Pentose phosphate pathway in Kineococcus radiotolerans SRS30216 ATCC BAA-149

Genome GCF_000017305.1 (Actinomycetota); 7 of 8 orthologous groups present.

- Zwf, Glucose-6-phosphate dehydrogenase (COG0364; EC 1.1.1.49): KRAD_RS05100 (WP_012084457.1, 480 aa), KRAD_RS10520 (WP_012085555.1, 474 aa), KRAD_RS19430 (WP_012087366.1, 513 aa)
  D-glucose 6-phosphate + NADP(+) = 6-phospho-D-glucono-1,5-lactone + NADPH + H(+)
- Pgl, 6-phosphogluconolactonase (COG0363; EC 3.1.1.31): KRAD_RS19420 (WP_012087364.1, 249 aa)
  6-phospho-D-glucono-1,5-lactone + H2O = 6-phospho-D-gluconate + H(+)
- Gnd, 6-phosphogluconate dehydrogenase (COG0362; EC 1.1.1.44): KRAD_RS03435 (WP_011981849.1, 490 aa)
  6-phospho-D-gluconate + NADP(+) = D-ribulose 5-phosphate + CO2 + NADPH
- Rpe, Ribulose-5-phosphate 3-epimerase (COG0036; EC 5.1.3.1): KRAD_RS19140 (WP_012087309.1, 221 aa)
  D-ribulose 5-phosphate = D-xylulose 5-phosphate
- RpiB, Ribose 5-phosphate isomerase B (COG0698; EC 5.3.1.6): KRAD_RS01475 (WP_011981457.1, 167 aa), KRAD_RS12705 (WP_012086017.1, 167 aa), KRAD_RS16335 (WP_012086754.1, 162 aa)
  aldehydo-D-ribose 5-phosphate = D-ribulose 5-phosphate
- TktA, Transketolase (COG0021; EC 2.2.1.1): KRAD_RS19440 (WP_012087368.1, 697 aa)
  D-sedoheptulose 7-phosphate + D-glyceraldehyde 3-phosphate = aldehydo-D-ribose 5-phosphate + D-xylulose 5-phosphate
- TalB, Transaldolase (COG0176; EC 2.2.1.2): KRAD_RS19435 (WP_012087367.1, 373 aa)
  D-sedoheptulose 7-phosphate + D-glyceraldehyde 3-phosphate = D-erythrose 4-phosphate + beta-D-fructose 6-phosphate
Not found in this genome: RpiA (COG0120)
